Phenylalanine metabolism - Euzebya pacifica
KEGG pathway euz00360
Organism: Euzebya pacifica (Prokaryotes > Bacteria > Actinomycetota > Euzebya)
Genes are placed on KEGG's reference pathway by orthology. The organism may not use every step.
Class: Metabolism > Amino acid metabolism

## Trans-cinnamate degradation, trans-cinnamate => acetyl-CoA (module M00545, complete in this genome)
1. trans-Cinnamate => cis-3-(3-Carboxyethenyl)-3,5-cyclohexadiene-1,2-diol. trans-Cinnamate + Oxygen + NADH + H+ <=> cis-3-(3-Carboxyethenyl)-3,5-cyclohexadiene-1,2-diol + NAD+ (R06783, EC 1.14.12.19). Catalysed by 3-phenylpropionate/trans-cinnamate dioxygenase ferredoxin reductase component: DVS28_a0127, DVS28_a4259.
2. cis-3-(3-Carboxyethenyl)-3,5-cyclohexadiene-1,2-diol => trans-2,3-Dihydroxycinnamate. Reaction R06785. No gene is listed for this step.
3. From the substrate of step 1: trans-Cinnamate => trans-3-Hydroxycinnamate. Reaction R06781. No gene is listed for this step.
4. trans-3-Hydroxycinnamate => trans-2,3-Dihydroxycinnamate. trans-3-Hydroxycinnamate + Oxygen + NADH + H+ <=> trans-2,3-Dihydroxycinnamate + H2O + NAD+ (R06787, EC 1.14.13.127). Catalysed by 3-(3-hydroxy-phenyl)propionate hydroxylase: DVS28_a0631.
5. trans-2,3-Dihydroxycinnamate => 2-Hydroxy-6-ketononatrienedioate. trans-2,3-Dihydroxycinnamate + Oxygen <=> 2-Hydroxy-6-ketononatrienedioate (R06788, EC 1.13.11.16). Catalysed by 2,3-dihydroxyphenylpropionate 1,2-dioxygenase: DVS28_a1993.
6. 2-Hydroxy-6-ketononatrienedioate => 2-Hydroxy-2,4-pentadienoate. 2-Hydroxy-6-ketononatrienedioate + H2O <=> 2-Hydroxy-2,4-pentadienoate + Fumarate (R06789, EC 3.7.1.14). Catalysed by 2-hydroxy-6-oxonona-2,4-dienedioate hydrolase: DVS28_a1956.
7. 2-Hydroxy-2,4-pentadienoate => 4-Hydroxy-2-oxopentanoate. 2-Hydroxy-2,4-pentadienoate + H2O <=> 4-Hydroxy-2-oxopentanoate (R02601, EC 4.2.1.80). Catalysed by 2-keto-4-pentenoate hydratase: DVS28_a2007.
8. 4-Hydroxy-2-oxopentanoate => Acetaldehyde. Acetaldehyde + Pyruvate <=> 4-Hydroxy-2-oxopentanoate (R00750, EC 4.1.3.39). Catalysed by 4-hydroxy 2-oxovalerate aldolase: DVS28_a2009.
9. Acetaldehyde <=> Acetyl-CoA. Acetaldehyde + CoA + NAD+ <=> Acetyl-CoA + NADH + H+ (R00228, EC 1.2.1.10). Catalysed by acetaldehyde dehydrogenase: DVS28_a2008.

## Phenylacetate degradation, phenylaxetate => acetyl-CoA/succinyl-CoA (module M00878, partly present)
1. Phenylacetic acid => Phenylacetyl-CoA. ATP + Phenylacetic acid + CoA <=> AMP + Diphosphate + Phenylacetyl-CoA (R02539, EC 6.2.1.30). Catalysed by phenylacetate-CoA ligase: DVS28_a0890.
2. Phenylacetyl-CoA => 2-(1,2-Epoxy-1,2-dihydrophenyl)acetyl-CoA. Phenylacetyl-CoA + Oxygen + NADPH + H+ <=> 2-(1,2-Epoxy-1,2-dihydrophenyl)acetyl-CoA + H2O + NADP+ (R09838, EC 1.14.13.149). Catalysed by ring-1,2-phenylacetyl-CoA epoxidase subunit PaaA: DVS28_a1345, DVS28_a2031; ring-1,2-phenylacetyl-CoA epoxidase subunit PaaC: DVS28_a1347, DVS28_a2033.
3. 2-(1,2-Epoxy-1,2-dihydrophenyl)acetyl-CoA <=> 2-Oxepin-2(3H)-ylideneacetyl-CoA (R09837, EC 5.3.3.18). Catalysed by 2-(1,2-epoxy-1,2-dihydrophenyl)acetyl-CoA isomerase: DVS28_a2749, DVS28_a3183.
4. 2-Oxepin-2(3H)-ylideneacetyl-CoA => 3-Oxo-5,6-dehydrosuberyl-CoA semialdehyde. Reaction R09836. No gene is listed for this step.
5. 3-Oxo-5,6-dehydrosuberyl-CoA semialdehyde => 3-Oxo-5,6-dehydrosuberyl-CoA. Reaction R09820. No gene is listed for this step.
6. 3-Oxo-5,6-dehydrosuberyl-CoA => 5-Carboxy-2-pentenoyl-CoA. 3-Oxo-5,6-dehydrosuberyl-CoA + CoA <=> 5-Carboxy-2-pentenoyl-CoA + Acetyl-CoA (R09839, EC 2.3.1.223). Catalysed by 2-(1,2-epoxy-1,2-dihydrophenyl)acetyl-CoA isomerase: DVS28_a2749, DVS28_a3183.
7. 5-Carboxy-2-pentenoyl-CoA => (3S)-3-Hydroxyadipyl-CoA. 5-Carboxy-2-pentenoyl-CoA + H2O <=> (3S)-3-Hydroxyadipyl-CoA (R06942, EC 4.2.1.17). Catalysed by enoyl-CoA hydratase: DVS28_a0738.
8. (3S)-3-Hydroxyadipyl-CoA => 3-Oxoadipyl-CoA. (3S)-3-Hydroxyadipyl-CoA + NAD+ <=> 3-Oxoadipyl-CoA + NADH + H+ (R06941, EC 1.1.1.157). Catalysed by 3-hydroxybutyryl-CoA dehydrogenase: DVS28_a3748, DVS28_a4212.
9. 3-Oxoadipyl-CoA => Succinyl-CoA. Reaction R00829. No gene is listed for this step.

## Further reactions
  3-(2,3-Dihydroxyphenyl)propanoate => 2-Hydroxy-6-oxonona-2,4-diene-1,9-dioate. 3-(2,3-Dihydroxyphenyl)propanoate + Oxygen <=> 2-Hydroxy-6-oxonona-2,4-diene-1,9-dioate (R04376, EC 1.13.11.16). Catalysed by 2,3-dihydroxyphenylpropionate 1,2-dioxygenase: DVS28_a1993.
  2-Hydroxy-6-oxonona-2,4-diene-1,9-dioate => Succinate + 2-Hydroxy-2,4-pentadienoate. 2-Hydroxy-2,4-pentadienoate + Succinate <=> 2-Hydroxy-6-oxonona-2,4-diene-1,9-dioate + H2O (R02603, EC 3.7.1.14). Catalysed by 2-hydroxy-6-oxonona-2,4-dienedioate hydrolase: DVS28_a1956.
  3-(3-Hydroxyphenyl)propanoic acid => 3-(2,3-Dihydroxyphenyl)propanoate. 3-(3-Hydroxyphenyl)propanoic acid + Oxygen + NADH + H+ <=> 3-(2,3-Dihydroxyphenyl)propanoate + H2O + NAD+ (R06786, EC 1.14.13.127). Catalysed by 3-(3-hydroxy-phenyl)propionate hydroxylase: DVS28_a0631.
  Phenylpropanoate => cis-3-(Carboxy-ethyl)-3,5-cyclo-hexadiene-1,2-diol. Phenylpropanoate + Oxygen + NADH + H+ <=> cis-3-(Carboxy-ethyl)-3,5-cyclo-hexadiene-1,2-diol + NAD+ (R06782, EC 1.14.12.19). Catalysed by 3-phenylpropionate/trans-cinnamate dioxygenase ferredoxin reductase component: DVS28_a0127, DVS28_a4259.
  Phenylacetyl-CoA => Phenylacetic acid. Phenylacetyl-CoA + H2O <=> Phenylacetic acid + CoA (R09840, EC 3.1.2.-). Catalysed by acyl-CoA thioesterase: DVS28_a3827.
  Phenylpyruvate <=> L-Phenylalanine. L-Phenylalanine + 2-Oxoglutarate <=> Phenylpyruvate + L-Glutamate (R00694, EC 2.6.1.1, 2.6.1.9). Catalysed by aspartate aminotransferase: DVS28_a1411; histidinol-phosphate aminotransferase: DVS28_a2873.
  Phenylpyruvate => 2-Hydroxyphenylacetate. Phenylpyruvate + Oxygen <=> 2-Hydroxyphenylacetate + CO2 (R01372, EC 1.13.11.27). Catalysed by 4-hydroxyphenylpyruvate dioxygenase: DVS28_a3811.
  Phenylacetaldehyde <=> Phenylacetic acid. Phenylacetaldehyde + NAD+ + H2O <=> Phenylacetic acid + NADH + H+ (R02536, EC 1.2.1.39). Catalysed by phenylacetaldehyde dehydrogenase: DVS28_a2044.
  2-Phenylacetamide => Phenylacetic acid. 2-Phenylacetamide + H2O <=> Phenylacetic acid + Ammonia (R02540, EC 3.5.1.4). Catalysed by amidase: DVS28_a1321, DVS28_a2828.
  L-Phenylalanine => 2-Phenylacetamide. L-Phenylalanine + Oxygen <=> 2-Phenylacetamide + CO2 (R00698, EC 1.11.1.21). Catalysed by catalase-peroxidase: DVS28_a0058.
  L-Phenylalanine => Phenethylamine. L-Phenylalanine <=> Phenethylamine + CO2 (R00699, EC 4.1.1.28). Catalysed by aromatic-L-amino-acid/L-tryptophan decarboxylase: DVS28_a2733.
  Phenethylamine <=> Phenylacetaldehyde. Phenethylamine + Oxygen + H2O <=> Phenylacetaldehyde + Ammonia + Hydrogen peroxide (R02613, EC 1.4.3.4). Catalysed by monoamine oxidase: DVS28_a5039.

## Modules complete in this genome
  Trans-cinnamate degradation, trans-cinnamate => acetyl-CoA (M00545)
